Glutathione biosynthesis in Thioploca ingrica

Class: Sulfur metabolism. Proteins placed by automatic annotation (unreviewed entries).

Sub-pathway: glutathione from L-cysteine and L-glutamate
Step 2 of 2: glutathione synthase (EC 6.3.2.3). Genes: gshB (THII_2081, A0A090AEH1)
  gamma-L-glutamyl-L-cysteine + glycine + ATP = glutathione + ADP + phosphate + H(+) [RHEA:13557]
